2-deoxy-D-ribose 1-phosphate degradation in Mycolicibacterium vulneris

Class: Carbohydrate degradation. Proteins placed by automatic annotation (unreviewed entries).

Sub-pathway: D-glyceraldehyde 3-phosphate and acetaldehyde from 2-deoxy-alpha-D-ribose 1-phosphate
Step 2 of 2: deoxyribose-phosphate aldolase (EC 4.1.2.4). Genes: deoC (B8W69_01005, A0A1X2LEK3)
  2-deoxy-D-ribose 5-phosphate = D-glyceraldehyde 3-phosphate + acetaldehyde [RHEA:12821]
